Target: INTS7
Organism: Homo sapiens
Evidence: text mining, prediction, high-throughput screens or automatic expansion of pathway diagrams; not curated as such by hand
Identifier: Q9NVH2
Protein name: Integrator complex subunit 7

Text-mined or predicted regulation:
- MYB (Transcriptional activator Myb) represses transcription of INTS7 [ExTRI, GEREDB, TFactS, DoRothEA confidence D; PMID 18213392]
- MYBL2 (Myb-related protein B) represses transcription of INTS7 [ExTRI, GEREDB; PMID 18213392]
- MYC (Myc proto-oncogene protein) represses transcription of INTS7 [TFactS, DoRothEA confidence D; PMID 18213392]
- Transcription factors without a cited paper, each regulates transcription of INTS7: ATF4, IRF9, ZNF318 [ReMap, DoRothEA confidence D]; CEBPA, FOS, FOXA1, GATA2, GATA3, HNF4A, PRDM14, STAT1, TFAP2C [PAZAR, DoRothEA confidence D]; CTCF [ARACNe-GTEx, ENCODE-proximal, PAZAR, DoRothEA confidence D]; E2F1, NRF1, STAT3 [ENCODE-proximal]; E2F4 [ENCODE-proximal, ReMap, DoRothEA confidence D]